Adenosylcobalamin biosynthesis in Lishizhenia tianjinensis

Class: Cofactor biosynthesis. Proteins placed by automatic annotation (unreviewed entries).

Sub-pathway: adenosylcobalamin from cob(II)yrinate a,c-diamide
Step 2 of 7: corrinoid adenosyltransferase (EC 2.5.1.17). Genes: SAMN05216474_2299 (A0A1I7APX4)
  2 cob(II)alamin + reduced [electron-transfer flavoprotein] + 2 ATP = 2 adenosylcob(III)alamin + 2 triphosphate + oxidized [electron-transfer flavoprotein] + 3 H(+) [RHEA:28671]
  2 cob(II)yrinate a,c diamide + reduced [electron-transfer flavoprotein] + 2 ATP = 2 adenosylcob(III)yrinate a,c-diamide + 2 triphosphate + oxidized [electron-transfer flavoprotein] + 3 H(+) [RHEA:11528]
